A KEGG organism pathway
Organism: Sediminicoccus rosea (Prokaryotes > Bacteria > Alphaproteobacteria > Sediminicoccus)
Derived from the reference map by orthology, which does not show that the pathway is active here.

Reaction sequence 1:
Step 1: L-Glutamate => L-Glutamyl 5-phosphate. ATP + L-Glutamate <=> ADP + L-Glutamyl 5-phosphate (R00239, EC 2.7.2.11). Catalysed by glutamate 5-kinase: proB (LHU95_01690).
Step 2: L-Glutamyl 5-phosphate => L-Glutamate 5-semialdehyde. L-Glutamate 5-semialdehyde + Orthophosphate + NADP+ <=> L-Glutamyl 5-phosphate + NADPH + H+ (R03313, EC 1.2.1.41). Catalysed by glutamate-5-semialdehyde dehydrogenase: LHU95_05235.
Step 3: L-Glutamate 5-semialdehyde <=> (S)-1-Pyrroline-5-carboxylate. L-Glutamate 5-semialdehyde <=> (S)-1-Pyrroline-5-carboxylate + H2O (R03314). Non-enzymatic.
Step 4: (S)-1-Pyrroline-5-carboxylate <=> L-Proline. L-Proline + NADP+ <=> (S)-1-Pyrroline-5-carboxylate + NADPH + H+ (R01251, EC 1.5.1.2). Catalysed by pyrroline-5-carboxylate reductase: proC (LHU95_18495).

Reaction sequence 2 (genes listed for only part of it):
Step 1: L-Arginine => Agmatine. Reaction R00566. No gene is listed for this step.
Step 2: Agmatine => Putrescine. Agmatine + H2O <=> Putrescine + Urea (R01157, EC 3.5.3.11). Catalysed by agmatinase: LHU95_17670.
Step 3: New starting compound: S-Adenosyl-L-methionine => S-Adenosylmethioninamine. S-Adenosyl-L-methionine + H+ <=> S-Adenosylmethioninamine + CO2 (R00178, EC 4.1.1.50). Catalysed by S-adenosylmethionine decarboxylase: speD (LHU95_11775).
Step 4: S-Adenosylmethioninamine + Putrescine => Spermidine. S-Adenosylmethioninamine + Putrescine <=> 5'-Methylthioadenosine + Spermidine (R01920, EC 2.5.1.16). Catalysed by spermidine synthase: speE (LHU95_11780).

Reaction sequence 3 (genes listed for only part of it):
Step 1: Putrescine => N-Acetylputrescine. Reaction R01156. No gene is listed for this step.
Step 2: N-Acetylputrescine => N4-Acetylaminobutanal. N-Acetylputrescine + H2O + Oxygen <=> N4-Acetylaminobutanal + Ammonia + Hydrogen peroxide (R04025, EC 1.4.3.4). Catalysed by monoamine oxidase: LHU95_00420.
Step 3: N4-Acetylaminobutanal => 4-Acetamidobutanoate. N4-Acetylaminobutanal + NAD+ + H2O <=> 4-Acetamidobutanoate + NADH + H+ (R05050, EC 1.2.1.3). Catalysed by aldehyde dehydrogenase (NAD+): LHU95_10375, LHU95_12930.
Step 4: 4-Acetamidobutanoate => 4-Aminobutanoate. Reaction R01987. No gene is listed for this step.

Further reactions:
  (S)-1-Pyrroline-5-carboxylate <=> L-Proline. L-Proline + NAD+ <=> (S)-1-Pyrroline-5-carboxylate + NADH + H+ (R01248, EC 1.5.1.2). Catalysed by pyrroline-5-carboxylate reductase: proC.
  L-Ornithine => Putrescine. L-Ornithine <=> Putrescine + CO2 (R00670, EC 4.1.1.17). Catalysed by ornithine decarboxylase: LHU95_21980.
  4-Guanidinobutanamide => 4-Guanidinobutanoate. 4-Guanidinobutanamide + H2O <=> 4-Guanidinobutanoate + Ammonia (R03180, EC 3.5.1.4). Catalysed by amidase: LHU95_04055, LHU95_08530, LHU95_10210, LHU95_16080, LHU95_20405.
  Octopine => L-Arginine. Octopine + H2O + Acceptor <=> L-Arginine + Pyruvate + Reduced acceptor (R12707). Catalysed by octopine oxidase subunit B: LHU95_11230.
  4-Aminobutyraldehyde => 4-Aminobutanoate. 4-Aminobutyraldehyde + NADP+ + H2O <=> 4-Aminobutanoate + NADPH + H+ (R01986, EC 1.2.1.3). Catalysed by aldehyde dehydrogenase (NAD+): LHU95_10375, LHU95_12930.
  4-Aminobutyraldehyde => 4-Aminobutanoate. 4-Aminobutyraldehyde + NAD+ + H2O <=> 4-Aminobutanoate + NADH + H+ (R02549, EC 1.2.1.3). Catalysed by aldehyde dehydrogenase (NAD+): LHU95_10375, LHU95_12930.
  Creatinine <=> Creatine. Creatinine + H2O <=> Creatine (R01884, EC 3.5.2.10). Catalysed by creatinine amidohydrolase: LHU95_10725, LHU95_11965, LHU95_19415.
  Creatinine => N-Methylhydantoin. Creatinine + H2O <=> N-Methylhydantoin + Ammonia (R02922, EC 3.5.4.21). Catalysed by cytosine/creatinine deaminase: LHU95_01630, LHU95_22580.
  N-Methylhydantoin <=> N-Carbamoylsarcosine. ATP + N-Methylhydantoin + 2 H2O <=> ADP + Orthophosphate + N-Carbamoylsarcosine (R03187, EC 3.5.2.14). Catalysed by N-methylhydantoinase A: LHU95_07145, LHU95_08605, LHU95_08765, LHU95_10765, LHU95_11620, LHU95_15725, LHU95_19610, LHU95_21050, LHU95_21310; N-methylhydantoinase B: LHU95_07150, LHU95_08610, LHU95_08760, LHU95_10770, LHU95_11625, LHU95_15730, LHU95_21055, LHU95_21305.
  L-1-Pyrroline-3-hydroxy-5-carboxylate => Hydroxyproline. Hydroxyproline + NAD+ <=> L-1-Pyrroline-3-hydroxy-5-carboxylate + NADH + H+ (R03291, EC 1.5.1.2). Catalysed by pyrroline-5-carboxylate reductase: proC.
  L-1-Pyrroline-3-hydroxy-5-carboxylate => Hydroxyproline. Hydroxyproline + NADP+ <=> L-1-Pyrroline-3-hydroxy-5-carboxylate + NADPH + H+ (R03293, EC 1.5.1.2). Catalysed by pyrroline-5-carboxylate reductase: proC.
  L-erythro-4-Hydroxyglutamate => (4R)-4-Hydroxy-2-oxoglutarate. L-erythro-4-Hydroxyglutamate + 2-Oxoglutarate <=> (4R)-4-Hydroxy-2-oxoglutarate + L-Glutamate (R05052, EC 2.6.1.1). Catalysed by aspartate aminotransferase: LHU95_13650, LHU95_18285.
  L-erythro-4-Hydroxyglutamate => (4R)-4-Hydroxy-2-oxoglutarate. D-Aspartate + (4R)-4-Hydroxy-2-oxoglutarate <=> Oxaloacetate + L-erythro-4-Hydroxyglutamate (R05053, EC 2.6.1.21). Catalysed by D-alanine transaminase: LHU95_14400.
  Peptide => L-Proline. Peptide + H2O <=> L-Proline + Peptide (R00135, EC 3.4.11.5). Catalysed by proline iminopeptidase: pip (LHU95_17945).

Compounds on the reference map, across all species:
Peptide; S-Adenosyl-L-methionine; Pyruvate; L-Glutamate; Glyoxylate; L-Arginine; L-Ornithine; Urea; Putrescine; L-Proline; Agmatine; Sarcosine; p-Coumaroyl-CoA; Creatine; Spermidine; 4-Aminobutanoate; Feruloyl-CoA; 5-Aminopentanoate; N-Carbamoylputrescine; L-Aspartate 4-semialdehyde; Nitric oxide; 4-Aminobutyraldehyde; Guanidinoacetate; Spermine; D-Proline; Creatinine; Homocarnosine; 1,3-Diaminopropane; 4-Guanidinobutanoate; N-Carbamoylsarcosine; 5-Amino-2-oxopentanoic acid; S-Adenosylmethioninamine; Hydroxyproline; L-Glutamate 5-semialdehyde; N-Acetyl-L-glutamate 5-semialdehyde; Nopaline; Phosphocreatine; N-Methylhydantoin; 4-Guanidinobutanal; N-Acetylputrescine; 4-Acetamidobutanoate; 4-Guanidinobutanamide; Phosphoguanidinoacetate; L-Glutamyl 5-phosphate; N2-Succinyl-L-arginine; Norspermidine; N2-Succinyl-L-ornithine; 1-Pyrroline-2-carboxylate; 5-Guanidino-2-oxopentanoate; (S)-1-Pyrroline-5-carboxylate; Octopine; L-1-Pyrroline-3-hydroxy-5-carboxylate; trans-3-Hydroxy-L-proline; N-Succinyl-L-glutamate; N-Succinyl-L-glutamate 5-semialdehyde; N(omega)-Hydroxyarginine; N4-Acetylaminobutanal; L-4-Hydroxyglutamate semialdehyde; L-Arginine phosphate; (4R)-4-Hydroxy-2-oxoglutarate; L-erythro-4-Hydroxyglutamate; Feruloylputrescine; gamma-L-Glutamylputrescine; gamma-Glutamyl-gamma-aminobutyraldehyde; 4-(L-gamma-Glutamylamino)butanoate; Carboxyspermidine; Carboxynorspermidine; p-Coumaroylputrescine; cis-3-Hydroxy-L-proline

The pathway described above: Arginine and proline metabolism - Sediminicoccus rosea
KEGG pathway srf00330
Class: Metabolism > Amino acid metabolism

Modules complete in this genome:
  Proline biosynthesis, glutamate => proline (M00015)

Related pathways:
  Citrate cycle (TCA cycle); Arginine biosynthesis; Alanine, aspartate and glutamate metabolism; Glycine, serine and threonine metabolism; Cysteine and methionine metabolism; Lysine degradation; beta-Alanine metabolism; D-Amino acid metabolism; Glutathione metabolism; Glyoxylate and dicarboxylate metabolism; Butanoate metabolism; Pantothenate and CoA biosynthesis
